Isopentenyl diphosphate biosynthesis via DXP pathway in Inquilinus limosus

Class: Isoprenoid biosynthesis. Proteins placed by automatic annotation (unreviewed entries).

Sub-pathway: isopentenyl diphosphate from 1-deoxy-D-xylulose 5-phosphate
Step 1 of 6: 1-deoxy-D-xylulose-5-phosphate reductoisomerase (EC 1.1.1.267). Genes: dxr (BWR60_22100, A0A211ZI55)
  2-C-methyl-D-erythritol 4-phosphate + NADP(+) = 1-deoxy-D-xylulose 5-phosphate + NADPH + H(+) [RHEA:13717]
Step 3 of 6: 4-(cytidine 5'-diphospho)-2-C-methyl-D-erythritol kinase (EC 2.7.1.148). Genes: ispE (BWR60_17590, A0A211ZKR8)
  4-CDP-2-C-methyl-D-erythritol + ATP = 4-CDP-2-C-methyl-D-erythritol 2-phosphate + ADP + H(+) [RHEA:18437]
Step 4 of 6: 2-C-methyl-D-erythritol 2,4-cyclodiphosphate synthase (EC 4.6.1.12); 2-C-methyl-D-erythritol 4-phosphate cytidylyltransferase (EC 2.7.7.60). Genes: ispDF (BWR60_05085, A0A211ZT66)
  4-CDP-2-C-methyl-D-erythritol 2-phosphate = 2-C-methyl-D-erythritol 2,4-cyclic diphosphate + CMP [RHEA:23864]
  2-C-methyl-D-erythritol 4-phosphate + CTP + H(+) = 4-CDP-2-C-methyl-D-erythritol + diphosphate [RHEA:13429]
Step 5 of 6: (E)-4-hydroxy-3-methylbut-2-enyl-diphosphate synthase (flavodoxin) (EC 1.17.7.3). Genes: ispG (BWR60_21635, A0A211ZIL5)
  (2E)-4-hydroxy-3-methylbut-2-enyl diphosphate + oxidized [flavodoxin] + H2O + 2 H(+) = 2-C-methyl-D-erythritol 2,4-cyclic diphosphate + reduced [flavodoxin] [RHEA:43604]
Step 6 of 6: 4-hydroxy-3-methylbut-2-enyl diphosphate reductase (EC 1.17.7.4). Genes: ispH (BWR60_21350, A0A211ZIL7), ispH (BWR60_19155, A0A211ZK04)
  isopentenyl diphosphate + 2 oxidized [2Fe-2S]-[ferredoxin] + H2O = (2E)-4-hydroxy-3-methylbut-2-enyl diphosphate + 2 reduced [2Fe-2S]-[ferredoxin] + 2 H(+) [RHEA:24488]
  dimethylallyl diphosphate + 2 oxidized [2Fe-2S]-[ferredoxin] + H2O = (2E)-4-hydroxy-3-methylbut-2-enyl diphosphate + 2 reduced [2Fe-2S]-[ferredoxin] + 2 H(+) [RHEA:24825]
